# tenoxicam pharmacodynamics pathway

Organism: Chinchilla lanigera
Source: Rat Genome Database Pathway Ontology annotations
Evidence codes: ISO sequence orthology

The pathway of tenoxicam-target interaction and of the biochemical or physiological responses to drug. Tenoxicam is thought to inhibit cyclooxygenases and thus block prostaglandin synthesis. Genetic variations can cause differences in the response of the organism to the drug.

Genes annotated directly: ISO from SMPDB (20):
- Alox12b (arachidonate 12-lipoxygenase, 12R type)
- Alox15 (arachidonate 15-lipoxygenase)
- Alox15b (arachidonate 15-lipoxygenase type B)
- Alox5 (arachidonate 5-lipoxygenase)
- Cbr1 (carbonyl reductase 1)
- Ephx2 (epoxide hydrolase 2)
- Ggt1 (gamma-glutamyltransferase 1)
- Gpx1 (glutathione peroxidase 1)
- LOC102026028 (cytochrome P450 2E1)
- LOC102028874 (cytochrome P450 2U1)
- Lta4h (leukotriene A4 hydrolase)
- Ltc4s (leukotriene C4 synthase)
- Pla2g4b (phospholipase A2 group IVB)
- Prxl2b (peroxiredoxin like 2B)
- Ptgds (prostaglandin D2 synthase)
- Ptges (prostaglandin E synthase)
- Ptgis (prostaglandin I2 synthase)
- Ptgs1 (prostaglandin-endoperoxide synthase 1)
- Ptgs2 (prostaglandin-endoperoxide synthase 2)
- Tbxas1 (thromboxane A synthase 1)

Identifier: PW:0001795
Parent terms: is a tenoxicam drug pathway
